Pyruvate metabolism in Vulpes vulpes
Subsystem of 9627 (GEMsforTrophicLevels), a genome-scale metabolic model of Vulpes vulpes. It holds 34 reactions and 44 genes.

reaction | equation | compartment | EC | gene rule | PMID
HMR_1568 | acetaldehyde + H2O + NAD+ => acetate + 2 H+ + NADH | cytosol | 1.2.1.4, 1.2.1.5 | ALDH1A3 or ALDH3A1 | 11790142, 2060039, 2549038, 4387261, 8155713, 8328987
HMR_4087 | malate + NAD+ => CO2 + NADH + pyruvate | mitochondria | 1.1.1.38, 1.1.1.39 | ME2 or ME3 | 15989682, 16171388, 4407365, 4778267, 7757881, 8106447
HMR_4143 | ATP + HCO3- + pyruvate => ADP + H+ + OAA + Pi | mitochondria | 6.4.1.1 | PC | 12437512, 7918683
HMR_4103 | GTP + OAA => CO2 + GDP + PEP | mitochondria | 4.1.1.32 | PCK2 | 11851336, 14505680, 728402, 8325643, 8645161
HMR_4280 | H+ + NADH + pyruvate <=> L-lactate + NAD+ | mitochondria | 1.1.1.27 | UEVLD or LOC112911557 or ENSVVUG00000029728 | 12042361, 17045662, 7449128, 9927705, 18253497
HMR_4089 | malate + NADP+ => CO2 + NADPH + pyruvate | cytosol | 1.1.1.38, 1.1.1.40 | RWDD2A or ME1 | 15989682, 16171388, 1935931, 4407365, 4778267, 7757881, 8106447
HMR_8512 | D-lactate + NAD+ <=> H+ + NADH + pyruvate | cytosol | 1.1.2.4 | LDHD | -
HMR_4091 | malate + NADP+ => CO2 + NADPH + pyruvate | mitochondria | 1.1.1.38, 1.1.1.40 | ME2 or ME3 | 15989682, 16171388, 1935931, 4407365, 4778267, 7757881, 8106447
HMR_4093 | acetyl-CoA + H2O => acetate + CoA + H+ | cytosol | 3.1.2.1 | ACOT12 | 11322891, 12545200, 16951743, 34392, 6151837, 7696329
HMR_4095 | acetyl-CoA + H2O => acetate + CoA + H+ | mitochondria | 3.1.2.1 | ACOT12 | 11322891, 12545200, 16951743, 34392, 6151837, 7696329
HMR_4101 | GTP + OAA => CO2 + GDP + PEP | cytosol | 4.1.1.32 | PCK1 | 11851336, 14505680, 728402, 8325643, 8645161
HMR_4193 | CDP + H+ + PEP => CTP + pyruvate | cytosol | 2.7.1.40 | PKLR or PKM | 1009117, 7154942
HMR_8498 | acetone + H+ + NADPH + O2 => H2O + hydroxyacetone + NADP+ | cytosol | - | CYP2E1 | -
HMR_8499 | H+ + hydroxyacetone + NADPH + O2 => 2 H2O + methylglyoxal + NADP+ | cytosol | - | CYP2E1 | -
HMR_3853 | GSH + methylglyoxal => (R)-S-lactoylglutathione | cytosol | 4.4.1.5 | GLOD4 or GLO1 | -
HMR_3857 | (R)-S-lactoylglutathione + H2O => D-lactate + GSH + H+ | cytosol | 3.1.2.6 | HAGH or HAGHL | -
HMR_3859: (R)-Lactate:Ferricytochrome-C 2-Oxidoreductase | D-lactate [cytosol] + 2 ferricytochrome C [mitochondria] => 2 ferrocytochrome C [mitochondria] + 2 H+ [cytosol] + pyruvate [cytosol] | several | 1.1.2.4 | LDHD or CYB5D1 | -
HMR_8502 | (R)-S-lactoylglutathione + H+ + NADH <=> D-lactaldehyde + GSH + NAD+ | cytosol | 1.1.1.1 | LOC112932644 or ADH4 or LOC112932667 or ADHFE1 | -
HMR_8504 | D-lactaldehyde + H2O + NAD+ => D-lactate + 2 H+ + NADH | cytosol | 1.2.1.3 | ENSVVUG00000003042 or ALDH9A1 or ALDH2 or ENSVVUG00000015888 or ALDH1B1 or ENSVVUG00000030039 or ENSVVUG00000030040 or ALDH7A1 | -
HMR_8509 | D-lactaldehyde + H+ + NADPH => NADP+ + propane-1,2-diol | cytosol | 1.1.1.21, 1.1.1.2 | AKR1A1 or ENSVVUG00000013064 or ENSVVUG00000025466 | -
HMR_8507 | NAD+ + propane-1,2-diol => D-lactaldehyde + H+ + NADH | cytosol | - | LOC112932644 or ADH4 or LOC112932667 or ADHFE1 or PTGR3 | -
HMR_8508 | NAD+ + propane-1,2-diol => H+ + lactaldehyde + NADH | cytosol | - | LOC112932644 or ADH4 or LOC112932667 or ADHFE1 or PTGR3 | -
HMR_3855: Propane-1, 2-Diol:NAD+ 1-Oxidoreductase | H+ + lactaldehyde + NADPH => NADP+ + propane-1,2-diol | cytosol | 1.1.1.21 | ENSVVUG00000013064 | -
HMR_8503 | H2O + lactaldehyde + NAD+ => 2 H+ + L-lactate + NADH | cytosol | 1.2.1.4, 1.2.1.5 | ALDH9A1 or ALDH1A3 or ENSVVUG00000015888 or ALDH3A1 or ENSVVUG00000030039 or ENSVVUG00000030040 or ALDH7A1 | -
HMR_8514 | 2 ferricytochrome C [mitochondria] + L-lactate [cytosol] => 2 ferrocytochrome C [mitochondria] + 2 H+ [cytosol] + pyruvate [cytosol] | several | 1.1.2.4 | LDHD or CYB5D1 | -
HMR_3854 | H+ + methylglyoxal + NADH => lactaldehyde + NAD+ | cytosol | 1.1.1.21 | ENSVVUG00000013064 | -
HMR_8497 | H+ + methylglyoxal + NADPH => hydroxyacetone + NADP+ | cytosol | 1.1.1.21, 1.1.1.2 | AKR1A1 or ENSVVUG00000013064 or ENSVVUG00000025466 | -
HMR_8500 | H+ + hydroxyacetone + NADPH => NADP+ + propane-1,2-diol | cytosol | 1.1.1.21, 1.1.1.2 | AKR1A1 or ENSVVUG00000013064 or ENSVVUG00000025466 | -
HMR_8501 | H+ + methylglyoxal + NADPH => D-lactaldehyde + NADP+ | cytosol | 1.1.1.79, 1.1.1.81 | GRHPR | -
HMR_8506 | H2O + lactaldehyde + NAD+ => 2 H+ + L-lactate + NADH | mitochondria | 1.2.1.3 | ENSVVUG00000003042 or ALDH9A1 or ALDH2 or ENSVVUG00000015888 or ALDH1B1 or ENSVVUG00000030039 or ENSVVUG00000030040 or ALDH7A1 | -
HMR_8511 | (R)-S-lactoylglutathione + H2O => D-lactate + GSH + H+ | mitochondria | 3.1.2.6 | HAGH or HAGHL | -
HMR_8516 | DHAP => methylglyoxal + Pi | cytosol | - | AUH | -
HMR_8517 | GAP => methylglyoxal + Pi | cytosol | 4.2.3.3 | - | -
LCADi_Dm: Lactaldehyde Dehydrogenase, Mitochondrial | H2O + NAD+ + D-lactaldehyde => D-lactate + 2 H+ + NADH | mitochondria | 1.2.1.3 | ALDH5A1 or ENSVVUG00000003042 or ALDH6A1 or ALDH2 or ALDH1B1 or ALDH18A1 or ALDH4A1 | 15987839, 2296157, 6487654

Genes: ALDH1A3, ALDH3A1, GLOD4, GLO1, ENSVVUG00000013064, HAGH, HAGHL, LDHD, CYB5D1, ME2, ME3, RWDD2A, ME1, ACOT12, PCK1, PCK2, PC, PKLR, PKM, AKR1A1, ENSVVUG00000025466, CYP2E1, GRHPR, LOC112932644, ADH4, LOC112932667, ADHFE1, ALDH9A1, ENSVVUG00000015888, ENSVVUG00000030039, ENSVVUG00000030040, ALDH7A1, ENSVVUG00000003042, ALDH2, ALDH1B1, PTGR3, AUH, UEVLD, LOC112911557, ENSVVUG00000029728, ALDH5A1, ALDH6A1, ALDH18A1, ALDH4A1